# Znf512
Organism: Mus musculus (translated from human by orthology)
Evidence: text mining, prediction, high-throughput screens or automatic expansion of pathway diagrams; not curated as such by hand
Identifier: Q69Z99
Protein name: Zinc finger protein 512

Text-mined or predicted regulation:
Transcription factors without a cited paper, each regulates transcription of Znf512: Cebpa, E2f1, Ets1, Foxa1 [PAZAR, DoRothEA confidence D]; Fos [JASPAR, PAZAR, DoRothEA confidence C]; Hinfp [ReMap, DoRothEA confidence D]